# Arginine biosynthesis - Sinorhizobium fredii HH103
KEGG pathway sfh00220
Organism: Sinorhizobium fredii HH103 (Prokaryotes > Bacteria > Alphaproteobacteria > Sinorhizobium)
Genes are placed on KEGG's reference pathway by orthology. The organism may not use every step.
Class: Metabolism > Amino acid metabolism

[Ornithine biosynthesis, glutamate => ornithine (module M00028, complete in this genome)]
1) L-Glutamate => N-Acetyl-L-glutamate. Acetyl-CoA + L-Glutamate <=> CoA + N-Acetyl-L-glutamate (R00259, EC 2.3.1.1). Catalysed by glutamate N-acetyltransferase / amino-acid N-acetyltransferase: argJ (SFHH103_02598).
2) N-Acetyl-L-glutamate => N-Acetyl-L-glutamate 5-phosphate. ATP + N-Acetyl-L-glutamate <=> ADP + N-Acetyl-L-glutamate 5-phosphate (R02649, EC 2.7.2.8). Catalysed by acetylglutamate kinase: argB (SFHH103_00075).
3) N-Acetyl-L-glutamate 5-phosphate => N-Acetyl-L-glutamate 5-semialdehyde. N-Acetyl-L-glutamate 5-semialdehyde + Orthophosphate + NADP+ <=> N-Acetyl-L-glutamate 5-phosphate + NADPH + H+ (R03443, EC 1.2.1.38). Catalysed by N-acetyl-gamma-glutamyl-phosphate reductase: argC (SFHH103_00957).
4) N-Acetyl-L-glutamate 5-semialdehyde => N-Acetylornithine. N-Acetylornithine + 2-Oxoglutarate <=> N-Acetyl-L-glutamate 5-semialdehyde + L-Glutamate (R02283, EC 2.6.1.11). Catalysed by acetylornithine/N-succinyldiaminopimelate aminotransferase: argD (SFHH103_00172).
5) N-Acetylornithine => L-Ornithine. N-Acetylornithine + H2O <=> Acetate + L-Ornithine (R00669, EC 3.5.1.16). Catalysed by acetylornithine deacetylase: argE (SFHH103_06179). Alternatively: N-Acetylornithine + L-Glutamate <=> L-Ornithine + N-Acetyl-L-glutamate (R02282, EC 2.3.1.35). Catalysed by glutamate N-acetyltransferase / amino-acid N-acetyltransferase: argJ.

[Arginine biosynthesis, ornithine => arginine (module M00844, complete in this genome)]
1) Carbamoyl phosphate + L-Ornithine => L-Citrulline. Carbamoyl phosphate + L-Ornithine <=> Orthophosphate + L-Citrulline (R01398, EC 2.1.3.3). Catalysed by ornithine carbamoyltransferase: argF (SFHH103_00173), SFHH103_02756.
2) L-Citrulline + L-Aspartate => N-(L-Arginino)succinate. ATP + L-Citrulline + L-Aspartate <=> AMP + Diphosphate + N-(L-Arginino)succinate (R01954, EC 6.3.4.5). Catalysed by argininosuccinate synthase: argG (SFHH103_03273).
3) N-(L-Arginino)succinate => L-Arginine + Fumarate. N-(L-Arginino)succinate <=> Fumarate + L-Arginine (R01086, EC 4.3.2.1). Catalysed by argininosuccinate lyase: argH (SFHH103_02618).

[Ornithine-ammonia cycle (module M00978, partly present)]
1) Ammonia => L-Glutamine. ATP + L-Glutamate + Ammonia <=> ADP + Orthophosphate + L-Glutamine (R00253, EC 6.3.1.2). Catalysed by glutamine synthetase: glnA1 (SFHH103_00364), glnA3 (SFHH103_01369), glnA2 (SFHH103_02042), glnII (SFHH103_05162), glnT (SFHH103_06333).
2) L-Glutamine => Carbamoyl phosphate. 2 ATP + L-Glutamine + HCO3- + H2O <=> 2 ADP + Orthophosphate + L-Glutamate + Carbamoyl phosphate (R00575, EC 6.3.5.5). Catalysed by carbamoyl-phosphate synthase large subunit: carB (SFHH103_01466), SFHH103_05959; carbamoyl-phosphate synthase small subunit: carA (SFHH103_02133).
3) Carbamoyl phosphate => L-Citrulline. Reaction R01398 (argF, SFHH103_02756), as in step 1 of module M00844.
4) L-Citrulline => N-(L-Arginino)succinate. Reaction R01954 (argG), as in step 2 of module M00844.
5) N-(L-Arginino)succinate => L-Arginine. Reaction R01086 (argH), as in step 3 of module M00844.
6) L-Arginine => CO2 + Ammonia. Reaction R13308. No gene is listed for this step.

[Further reactions]
  N-Acetyl-L-citrulline => L-Citrulline. N-Acetyl-L-citrulline + H2O <=> Acetate + L-Citrulline (R09107, EC 3.5.1.16). Catalysed by acetylornithine deacetylase: argE.
  L-Arginine => L-Ornithine + Urea. L-Arginine + H2O <=> L-Ornithine + Urea (R00551, EC 3.5.3.1). Catalysed by arginase: rocF (SFHH103_03109).
  L-Glutamate <=> Ammonia. L-Glutamate + NAD+ + H2O <=> 2-Oxoglutarate + Ammonia + NADH + H+ (R00243, EC 1.4.1.2, 1.4.1.3). Catalysed by glutamate dehydrogenase (NAD(P)+): gdh (SFHH103_05949); glutamate dehydrogenase: SFHH103_03473.
  L-Glutamate <=> Ammonia. L-Glutamate + NADP+ + H2O <=> 2-Oxoglutarate + Ammonia + NADPH + H+ (R00248, EC 1.4.1.3). Catalysed by glutamate dehydrogenase (NAD(P)+): gdh.
  L-Arginine <=> L-Citrulline. L-Arginine + H2O <=> L-Citrulline + Ammonia (R00552, EC 3.5.3.6). Catalysed by arginine deiminase: arcA2 (SFHH103_02862).
  L-Glutamine => Ammonia. L-Glutamine + H2O <=> L-Glutamate + Ammonia (R00256, EC 3.5.1.2, 6.3.5.5). Catalysed by glutaminase: glsA (SFHH103_01524); carbamoyl-phosphate synthase large subunit: carB, SFHH103_05959; carbamoyl-phosphate synthase small subunit: carA; phosphoribosylformylglycinamidine synthase subunit PurQ / glutaminase: purQ (SFHH103_01513).
  Urea => Ammonia + HCO3-. Urea + 2 H2O <=> HCO3- + 2 Ammonia (R13420, EC 3.5.1.5). Catalysed by urease subunit alpha: ureC (SFHH103_02362); urease subunit beta: ureB (SFHH103_02365); urease subunit gamma: ureA (SFHH103_02367).
  2-Oxoglutarate => L-Glutamate. L-Aspartate + 2-Oxoglutarate <=> Oxaloacetate + L-Glutamate (R00355, EC 2.6.1.1). Catalysed by aspartate aminotransferase: aata1 (SFHH103_02137), aspC (SFHH103_02504), aata3 (SFHH103_03442), SFHH103_03607, aatA (SFHH103_06457), aatA (SFHH103_06781).

[Compounds on the reference map, across all species]
CO2; Ammonia; L-Glutamate; 2-Oxoglutarate; L-Aspartate; L-Arginine; L-Glutamine; L-Ornithine; Urea; Fumarate; Carbamoyl phosphate; HCO3-; L-Citrulline; N-Acetylornithine; N-Acetyl-L-glutamate; Urea-1-carboxylate; N-Acetyl-L-glutamate 5-semialdehyde; N-(L-Arginino)succinate; N-Acetyl-L-glutamate 5-phosphate; N-Acetyl-L-citrulline; LysW-L-glutamate; LysW-L-glutamyl 5-phosphate; LysW-L-glutamate 5-semialdehyde; LysW-L-ornithine

[Modules complete in this genome]
  Ornithine biosynthesis, glutamate => ornithine (M00028)
  Arginine biosynthesis, ornithine => arginine (M00844)

[Related pathways]
  Citrate cycle (TCA cycle); Pyrimidine metabolism; Alanine, aspartate and glutamate metabolism; Arginine and proline metabolism; D-Amino acid metabolism; Nitrogen metabolism
